L-phenylalanine biosynthesis in Sphingomonas panacis

Class: Amino-acid biosynthesis. Proteins placed by automatic annotation (unreviewed entries).

Sub-pathway: phenylpyruvate from prephenate
Step 1 of 1: prephenate dehydratase (EC 4.2.1.51). Genes: AWL63_00880 (A0A1B3Z5P1)
  prephenate + H(+) = 3-phenylpyruvate + CO2 + H2O [RHEA:21648]
